2016505.3 (emmamglass/ProbioticsAndWomensHealth): Nitrogen metabolism
Organism: Parenemella sanctibonifatiensis
4 reactions and 6 genes.
The model file names no subsystems; reactions are grouped by the subsystem or pathway that their identifiers have in BiGG, VMH, KEGG or MetaCyc, so a group may be only a fragment of its pathway.
The model names genes by KEGG entries, such as cdb:CDBH8_1365. These are probably homologs, not this organism's own genes.

reaction | equation | compartment | EC | gene rule | PMID
rxn14250_c: ethylnitronate:oxygen 2-oxidoreductase (nitrite-forming) | Ethylnitronate + FMNH2 + O2 + H+ ⇌ Acetaldehyde + Nitrite + H2O + FMN | cytosol | 1.13.12.16 | cdb:CDBH8_1365 | -
rxn03978_c: ammonia:ferricytochrome-c oxidoreductase | 6 Cytochrome c3+ + 2 H2O + NH3 ⇌ 6 Cytochrome c2+ + 7 H+ + Nitrite | cytosol | 1.7.2.2 | dak:DaAHT2_0048 | -
rxn01016_c: ATP:carbamate phosphotransferase | Carbamate + ATP ⇌ ADP + Carbamoylphosphate | cytosol | 2.7.2.2 | tdf:H9L22_05215 or mik:FOE78_13280 or haxi:HAALTHF_04080n | -
rxn06874_c: reduced ferredoxin:dinitrogen oxidoreductase (ATP-hydrolysing) | N2 + 16 H2O + 16 ATP + 8 Reducedferredoxin ⇌ 16 ADP + 16 Phosphate + 2 NH3 + 6 H+ + 8 Oxidizedferredoxin + H2 | cytosol | 1.18.6.1 | rcp:RCAP_rcc02236 | -

Genes: cdb:CDBH8_1365, dak:DaAHT2_0048, tdf:H9L22_05215, mik:FOE78_13280, haxi:HAALTHF_04080n, rcp:RCAP_rcc02236